One subsystem of EMBL GEMs Amantichitinum ursilacus IGB 41, a genome-scale metabolic model of Amantichitinum ursilacus IGB 41: 12 reactions and 5 genes.
The model file names no subsystems; reactions are grouped by the subsystem or pathway that their identifiers have in BiGG, VMH, KEGG or MetaCyc, so a group may be only a fragment of its pathway.

1. Alpha amylase, EC 3.2.1.1
   Starch -> Dextrin  (extracellular space)
   Genes: WP_083459507.1

2. Aldehyde dehydrogenase  hexanal  NAD, EC 1.2.1.3, 1.2.1.36, 1.2.1.48
   H2O + NAD+ + Hexanal -> 2 H+ + Hexanoate (n-C6:0) + NADH  (cytosol)

3. Beta glucosidase  cellobiose, EC 3.2.1.21, 3.2.1.74
   H2O + Cellobiose -> 2 D-Glucose  (extracellular space)
   Genes: WP_053937231.1

4. Beta glucosidase  methyl alpha D glucoside, EC 3.2.1.21
   H2O + Alpha Methyl D glucoside -> D-Glucose + Methanol  (extracellular space)
   Genes: WP_053937231.1

5. Beta glucosidase, EC 3.2.1.21
   H2O + Beta Methylglucoside -> D-Glucose + Methanol  (extracellular space)
   Genes: WP_053937231.1

6. Glyoxalate carboligase, EC 4.1.1.47
   2 Glyoxylate + H+ -> CO2 + 2 Hydroxy 3 oxopropanoate  (cytosol)
   Genes: WP_053938236.1

7. 2 hydroxy 3 oxopropionate reductase  NAD, EC 1.1.1, 1.1.1.60
   (R)-Glycerate + NAD+ <-> H+ + NADH + 2 Hydroxy 3 oxopropanoate  (cytosol)

8. Inositol catabolic reactions  lumped
   ATP + 2-Inosose -> ADP + Dihydroxyacetone phosphate + 2 H+ + Malonate semialdehyde  (cytosol)

9. Alpha N arabinofuranosidase
   3 H2O + Alpha L Arabinan -> 3 L-Arabinose  (extracellular space)
   Genes: WP_053939142.1

10. Methyl cis aconitase
   2-Methylcitrate <-> Methylisocitrate  (cytosol)

11. Maltodextrin glucosidase  dextrin
   2 H2O + Dextrin -> 2 D-Glucose  (cytosol)
   Genes: WP_053936498.1

12. Salicin 6 phosphate glucohydrolase, EC 3.2.1.86
   H2O + Salicin 6-phosphate -> D-Glucose 6-phosphate + 2 Hydroxymethyl phenol  (cytosol)
   Genes: WP_053937231.1

Genes: WP_083459507.1, WP_053937231.1, WP_053938236.1, WP_053939142.1, WP_053936498.1

Subsystem: Carbohydrates and related molecules